A KEGG organism pathway
Organism: Epargyreus clarus (Eukaryotes > Animals > Insects > Lepidoptera)
Projected from a reference pathway through KEGG orthologs, so not all of it need apply to this organism.
Only part of this genome's gene assignments is listed here.

Reactions
* L-Glutamate <=> Ammonia. L-Glutamate + NAD+ + H2O <=> 2-Oxoglutarate + Ammonia + NADH + H+ (R00243, EC 1.4.1.3). Catalysed by glutamate dehydrogenase (NAD(P)+): Gdh (140742239).
* L-Glutamate <=> Ammonia. L-Glutamate + NADP+ + H2O <=> 2-Oxoglutarate + Ammonia + NADPH + H+ (R00248, EC 1.4.1.3). Catalysed by glutamate dehydrogenase (NAD(P)+): Gdh.
* L-Glutamine => L-Glutamate. 2 L-Glutamate + NAD+ <=> L-Glutamine + 2-Oxoglutarate + NADH + H+ (R00093, EC 1.4.1.14). Catalysed by glutamate synthase (NADH): Gogat (140751137).
* CO2 => HCO3-. HCO3- + H+ <=> CO2 + H2O (R10092, EC 4.2.1.1). Catalysed by carbonic anhydrase: 140750448.

This pathway is Nitrogen metabolism - Epargyreus clarus.
KEGG pathway eclr00910
Class: Metabolism > Energy metabolism
